# Photosynthesis > photorespiration > hydroxypyruvate reductase activities

Organism: Pisum sativum
Source: MapMan bin assignment (PLAZA 5.0)

Photosynthesis > photorespiration > hydroxypyruvate reductase activities > peroxisomal hydroxypyruvate reductase (HPR1) (1):
Psat6g231880

Photosynthesis > photorespiration > hydroxypyruvate reductase activities > non-peroxisomal hydroxypyruvate reductase (HPR) (7):
- Psat5g119640
- Psat5g298160
- Psat4g150760
- Psat4g150800
- Psat7g250240
- Psat4g150720
- Psat0s4064g0040

Identifier: 1.3.6
Parent bin: Photosynthesis > photorespiration
Child terms with annotated genes: Photosynthesis > photorespiration > hydroxypyruvate reductase activities > peroxisomal hydroxypyruvate reductase (HPR1) (1); Photosynthesis > photorespiration > hydroxypyruvate reductase activities > non-peroxisomal hydroxypyruvate reductase (HPR) (7)
